CMP-3-deoxy-D-manno-octulosonate biosynthesis in Marinilabilia salmonicolor

Class: Nucleotide-sugar biosynthesis. Proteins placed by automatic annotation (unreviewed entries).

Sub-pathway: CMP-3-deoxy-D-manno-octulosonate from 3-deoxy-D-manno-octulosonate and CTP
Step 1 of 1: 3-deoxy-manno-octulosonate cytidylyltransferase (EC 2.7.7.38). Genes: kdsB (DFO77_10670, A0A2T0XLM0)
  3-deoxy-alpha-D-manno-oct-2-ulosonate + CTP = CMP-3-deoxy-beta-D-manno-octulosonate + diphosphate [RHEA:23448]
